A KEGG organism pathway
Organism: Diospyros lotus (date-plum) (Eukaryotes > Plants > Eudicots > Ebony family)
Derived from the reference map by orthology, which does not show that the pathway is active here.
Only part of this genome's gene assignments is listed here.

Genes:
* 127788557: DNA-(apurinic or apyrimidinic site) endonuclease, chloroplastic isoform X1 [K01142; EC 3.1.11.2]
* 127790059: uncharacterized protein LOC127790059 [K01246; EC 3.2.2.20]
* 127790973: uncharacterized protein LOC127790973 [K01246; EC 3.2.2.20]
* 127793899: uncharacterized protein LOC127793899 [K01246; EC 3.2.2.20]
* 127797766: uncharacterized protein LOC127797766 [K01246; EC 3.2.2.20]
* 127798785: uncharacterized protein LOC127798785 [K01246; EC 3.2.2.20]
* 127806847: uncharacterized protein LOC127806847 isoform X1 [K01246; EC 3.2.2.20]
* 127804614: alkylbase DNA glycosidase-like protein mag2 [K01247; EC 3.2.2.21]
* 127808075: DNA-3-methyladenine glycosylase-like isoform X1 [K01247; EC 3.2.2.21]
* 127800417: DNA polymerase epsilon catalytic subunit A-like isoform X1 [K02324; EC 2.7.7.7]
* 127807777: DNA polymerase epsilon subunit B [K02325; EC 2.7.7.7]
* 127806430: DNA polymerase II subunit B4 [K02326; EC 2.7.7.7]
* 127799508: DNA polymerase delta catalytic subunit [K02327; EC 2.7.7.7]
* 127789108: DNA polymerase delta small subunit [K02328]
* 127811873: DNA polymerase I A, chloroplastic/mitochondrial-like [K02335; EC 2.7.7.7]
* 127792615: uncharacterized protein LOC127792615 [K03504]
* 127797699: uncharacterized protein LOC127797699 [K03505]
* 127787914: DNA polymerase lambda isoform X1 [K03512; EC 2.7.7.7, 4.2.99.-]
* 127805639: adenine DNA glycosylase isoform X1 [K03575; EC 3.2.2.31]
* 127809154: uracil-DNA glycosylase, mitochondrial isoform X1 [K03648; EC 3.2.2.27]
* 127790024: DNA-3-methyladenine glycosylase isoform X1 [K03652; EC 3.2.2.21]
* 127798730: N-glycosylase/DNA lyase OGG1 [K03660; EC 3.2.2.-, 4.2.99.18]
* 127801230: flap endonuclease 1 isoform X1 [K04799; EC 3.1.-.-]
* 127810658: flap endonuclease 1-like isoform X1 [K04799; EC 3.1.-.-]
* 127796457: proliferating cell nuclear antigen [K04802]
* 127806128: LOW QUALITY PROTEIN: proliferating cell nuclear antigen [K04802]
* 127812011: poly(ADP-ribose) glycohydrolase [K07759; EC 3.2.1.143]
* 127786687: polynucleotide 3'-phosphatase ZDP-like [K08073; EC 3.1.3.32, 2.7.1.78]
* 127792077: polynucleotide 3'-phosphatase ZDP [K08073; EC 3.1.3.32, 2.7.1.78]
* 127790955: formamidopyrimidine-DNA glycosylase [K10563; EC 3.2.2.23, 4.2.99.18]
* 127806982: DNA ligase 1-like isoform X1 [K10747; EC 6.5.1.1, 6.5.1.6, 6.5.1.7]
* 127797113: replication factor C subunit 1 [K10754]
* 127808820: replication factor C subunit 2 [K10755]
* 127812525: replication factor C subunit 2 [K10755]
* 127801425: uncharacterized protein LOC127801425 isoform X1 [K10756]
* 127804952: uncharacterized protein LOC127804952 [K10756]
* 127806229: replication factor C subunit 3 isoform X1 [K10756]
* 127808120: replication factor C subunit 5 [K10756]
* 127790454: putative DNA glycosylase At3g47830 isoform X1 [K10773; EC 3.2.2.-, 4.2.99.18]
* 127811498: endonuclease III homolog 1, chloroplastic-like [K10773; EC 3.2.2.-, 4.2.99.18]
* 127787243: protein ADP-ribosyltransferase PARP3 [K10798; EC 2.4.2.-]
* 127804090: uncharacterized protein LOC127804090 isoform X1 [K10801; EC 3.2.2.-]
* 127811413: uncharacterized protein LOC127811413 isoform X1 [K10801; EC 3.2.2.-]
* 127795135: DNA-repair protein XRCC1 isoform X1 [K10803]
* 127795029: tyrosyl-DNA phosphodiesterase 1 isoform X1 [K10862; EC 3.1.4.-]
* 127788689: transcription factor bHLH140 isoform X1 [K10863; EC 3.6.1.70, 3.6.1.71, 3.6.1.72]
* 127786592: LOW QUALITY PROTEIN: poly [ADP-ribose] polymerase 1 [K24070; EC 2.4.2.30]
* 127797371: poly [ADP-ribose] polymerase 2 isoform X1 [K28005; EC 2.4.2.30]

This pathway is Base excision repair - Diospyros lotus (date-plum).
KEGG pathway dlt03410
Class: Genetic Information Processing > Replication and repair

Base excision repair (BER) is the predominant DNA damage repair pathway for the processing of small base lesions, derived from oxidation and alkylation damages. BER is normally defined as DNA repair initiated by lesion-specific DNA glycosylases and completed by either of the two sub-pathways: short-patch BER where only one nucleotide is replaced and long-patch BER where 2-13 nucleotides are replaced. Each sub-pathway of BER relies on the formation of protein complexes that assemble at the site of the DNA lesion and facilitate repair in a coordinated fashion. This process of complex formation appears to provide an increase in specificity and efficiency to the BER pathway, thereby facilitating the maintenance of genome integrity by preventing the accumulation of highly toxic repair intermediates.
